Organism: Paracoccus alkenifer. Proteins placed by automatic annotation (unreviewed entries).

Member: tRNA (guanine(46)-N(7))-methyltransferase (EC 2.1.1.33). Genes: trmB (SAMN04488075_1518, A0A1H6LE33)
  guanosine(46) in tRNA + S-adenosyl-L-methionine = N(7)-methylguanosine(46) in tRNA + S-adenosyl-L-homocysteine [RHEA:42708]

Pathway: N(7)-methylguanine-tRNA biosynthesis (trna modification) in Paracoccus alkenifer.
